Organism: Chenopodium quinoa
Source: MapMan bin assignment (PLAZA 5.0)

Component (3):
- AUR62021027
- LOC110682680 (transcription elongation factor SPT6-like)
- LOC110711799 (transcription elongation factor SPT6 homolog)

Component (2):
- AUR62017667
- AUR62015204

MapMan bin: RNA biosynthesis > RNA polymerase II-dependent transcription > transcription elongation > SPT6-IWS1 transcription elongation complex
Identifier: 15.3.5.4
Parent bin: RNA biosynthesis > RNA polymerase II-dependent transcription > transcription elongation
Child terms with annotated genes: RNA biosynthesis > RNA polymerase II-dependent transcription > transcription elongation > SPT6-IWS1 transcription elongation complex > component SPT6 (3); RNA biosynthesis > RNA polymerase II-dependent transcription > transcription elongation > SPT6-IWS1 transcription elongation complex > component IWS1 (2)
